EMBL GEMs Actinopolymorpha alba DSM 45243: Valine, leucine and isoleucine degradation
Organism: Actinopolymorpha alba DSM 45243
5 reactions and 2 genes.
The model file names no subsystems; reactions are grouped by the subsystem or pathway that their identifiers have in BiGG, VMH, KEGG or MetaCyc, so a group may be only a fragment of its pathway.

1. 3-hydroxyacyl-CoA dehydratase (3-hydroxyisobutyryl-CoA) (mitochondria) (ECOAH12), EC 4.2.1.17
   H2O + 2-Methylprop-2-enoyl-CoA → (S)-3-Hydroxyisobutyryl-CoA  (cytosol)

2. 2 Methylprop 2 enoyl CoA  2 Methylbut 2 enoyl CoA (ECOAH9ir), EC 4.2.1.17
   H2O + Trans-2-Methylbut-2-enoyl-CoA ⇌ (S)-3-Hydroxy-2-methylbutyryl-CoA  (cytosol)
   Genes: WP_020576848.1

3. 3 hydroxyacyl CoA dehydrogenase  2 Methylacetoacetyl CoA (HACD9), EC 1.1.1.35
   NAD+ + (S)-3-Hydroxy-2-methylbutyryl-CoA ⇌ H+ + NADH + 2-Methyl-3-acetoacetyl-CoA  (cytosol)

4. 2-Methylacetyl-CoA thiolase (MACCOAT), EC 2.3.1.9
   CoA + 2-Methyl-3-acetoacetyl-CoA → Acetyl-CoA + Propanoyl-CoA  (cytosol)
   Genes: WP_020576148.1

5. 2-oxoisovalerate dehydrogenase (acylating; 3-methyl-2-oxopentanoate) (OIVD3), EC 1.2.1.25
   (S)-3-Methyl-2-oxopentanoate + CoA + NAD+ → CO2 + NADH + 2-Methylbutanoyl-CoA  (cytosol)